Organism: Brevinematales bacterium NS, genome GCA_025266855.1 (Spirochaetota); 10 of 18 orthologous groups of one pathway present.

- GpsA, Glycerol-3-phosphate dehydrogenase (COG0240; EC 1.1.1.94): BREVNS_2466 (QJR23216.1, 329 aa)
- GldA, Glycerol dehydrogenase (COG0371; EC 1.1.1.6): BREVNS_1928 (QJR22678.1, 348 aa)
- LldD, Isopentenyl-diphosphate delta-isomerase (COG1304; EC 5.3.3.2): BREVNS_0167 (QJR20917.1, 753 aa)
- Dxr, 1-deoxy-D-xylulose 5-phosphate reductoisomerase (COG0743; EC 1.1.1.267): BREVNS_0039 (QJR20789.1, 385 aa)
- IspA, Geranylgeranyl pyrophosphate synthase (COG0142; EC 2.5.1.10): BREVNS_2043 (QJR22793.1, 351 aa)
- IspD, 2-C-methyl-D-erythritol 4-phosphate cytidylyltransferase (COG1211; EC 2.7.7.60): BREVNS_2376 (QJR23126.1, 226 aa)
- IspE, 4-diphosphocytidyl-2-C-methyl-D-erythritol 2-phosphate synthase (COG1947; EC 2.7.1.148): BREVNS_1718 (QJR22468.1, 282 aa)
- IspF, 2-C-methyl-D-erythritol 2,4-cyclodiphosphate synthase (COG0245; EC 4.6.1.12): BREVNS_1781 (QJR22531.1, 158 aa)
- IspG, 4-hydroxy-3-methylbut-2-enyl diphosphate synthase IspG/GcpE (COG0821; EC 1.17.7.1;EC 1.17.7.3): BREVNS_2051 (QJR22801.1, 355 aa)
- IspH, 4-Hydroxy-3-methylbut-2-enyl diphosphate reductase IspH (COG0761; EC 1.17.7.4): BREVNS_1847 (QJR22597.1, 278 aa)
Not found in this genome: GlpA (COG0578), DAK1 (COG2376), PksG (COG3425), HMG1 (COG1257), ERG12 (COG1577), ERG8 (COG3890), MVD1 (COG3407), Idi (COG1443)

Pathway or system: Isoprenoid biosynthesis.
